Organism: Dietzia timorensis. Proteins placed by automatic annotation (unreviewed entries).

Other members. Genes: efp (BJL86_1730, A0A173LJK7)

Pathway: polypeptide chain elongation (protein biosynthesis) in Dietzia timorensis.
